# Tryptophan metabolism - Nitratireductor mangrovi
KEGG pathway niy00380
Organism: Nitratireductor mangrovi (Prokaryotes > Bacteria > Alphaproteobacteria > Nitratireductor)
Genes are placed on KEGG's reference pathway by orthology. The organism may not use every step.
Class: Metabolism > Amino acid metabolism

[Reactions]
- L-Tryptophan => L-Formylkynurenine. L-Tryptophan + Oxygen <=> L-Formylkynurenine (R00678, EC 1.13.11.11). Catalysed by tryptophan 2,3-dioxygenase: kynA (FQ775_10900).
- 3-Hydroxy-L-kynurenine => 3-Hydroxyanthranilate. 3-Hydroxy-L-kynurenine + H2O <=> 3-Hydroxyanthranilate + L-Alanine (R02668, EC 3.7.1.3). Catalysed by kynureninase: kynU (FQ775_18395).
- 5-Hydroxy-L-tryptophan => Serotonin. 5-Hydroxy-L-tryptophan <=> Serotonin + CO2 (R02701, EC 4.1.1.28). Catalysed by aromatic-L-amino-acid/L-tryptophan decarboxylase: FQ775_20285.
- L-Tryptophan => Tryptamine. L-Tryptophan <=> Tryptamine + CO2 (R00685, EC 4.1.1.105, 4.1.1.28). Catalysed by aromatic-L-amino-acid/L-tryptophan decarboxylase: FQ775_20285.
- 3-Hydroxyanthranilate => Cinnavalininate. 2 3-Hydroxyanthranilate + 4 Oxygen <=> Cinnavalininate + 2 Superoxide + 2 Hydrogen peroxide + 2 H+ (R02670, EC 1.11.1.21). Catalysed by catalase-peroxidase: katG (FQ775_08315).
- Indole-3-acetaldehyde => Indole-3-acetate. Indole-3-acetaldehyde + NAD+ + H2O <=> Indole-3-acetate + NADH + H+ (R02678, EC 1.2.1.3). Catalysed by aldehyde dehydrogenase (NAD+): FQ775_07030, FQ775_09690, FQ775_10460, FQ775_15400.
- (Indol-3-yl)acetamide => Indole-3-acetate. (Indol-3-yl)acetamide + H2O <=> Indole-3-acetate + Ammonia (R03096, EC 3.5.1.4, 3.5.1.-). Catalysed by amidase: FQ775_03630, FQ775_04020, FQ775_19250, FQ775_21530; indoleacetamide hydrolase: iaaH (FQ775_11520).
- 3-Indoleacetonitrile => (Indol-3-yl)acetamide. (Indol-3-yl)acetamide <=> 3-Indoleacetonitrile + H2O (R04020, EC 4.2.1.84). Catalysed by nitrile hydratase subunit alpha: nthA (FQ775_02020); nitrile hydratase subunit beta: nthB (FQ775_02015).
- L-Formylkynurenine => Formylanthranilate. L-Formylkynurenine + H2O <=> Formylanthranilate + L-Alanine (R03936, EC 3.7.1.3). Catalysed by kynureninase: kynU.
- L-Kynurenine => Anthranilate. L-Kynurenine + H2O <=> Anthranilate + L-Alanine (R00987, EC 3.7.1.3). Catalysed by kynureninase: kynU.
- 3-Hydroxykynurenamine => 4,8-Dihydroxyquinoline. 3-Hydroxykynurenamine + Oxygen <=> 4,8-Dihydroxyquinoline + Ammonia + Hydrogen peroxide (R04907, EC 1.4.3.4). Catalysed by monoamine oxidase: FQ775_16275.
- 2-Oxoadipate => Glutaryl-CoA. 2-Oxoadipate + CoA + NAD+ <=> Glutaryl-CoA + CO2 + NADH + H+ (R01933, EC 1.2.1.-). Catalysed by dihydrolipoyl dehydrogenase: lpdA (FQ775_00905), FQ775_15595, lpdA (FQ775_19835); 2-oxoglutarate dehydrogenase E2 component (dihydrolipoamide succinyltransferase): odhB (FQ775_15625).
- Glutaryl-CoA => Crotonoyl-CoA. Glutaryl-CoA + Electron-transferring flavoprotein <=> Crotonoyl-CoA + Reduced electron-transferring flavoprotein + CO2 (R02488, EC 1.3.8.6). Catalysed by glutaryl-CoA dehydrogenase: FQ775_01370.
- Crotonoyl-CoA => (S)-3-Hydroxybutanoyl-CoA. (S)-3-Hydroxybutanoyl-CoA <=> Crotonoyl-CoA + H2O (R03026, EC 4.2.1.17). Catalysed by enoyl-CoA hydratase: FQ775_13170; 3-hydroxyacyl-CoA dehydrogenase / enoyl-CoA hydratase / 3-hydroxybutyryl-CoA epimerase: FQ775_05310, FQ775_07740.
- (S)-3-Hydroxybutanoyl-CoA => Acetoacetyl-CoA. (S)-3-Hydroxybutanoyl-CoA + NAD+ <=> Acetoacetyl-CoA + NADH + H+ (R01975, EC 1.1.1.35). Catalysed by 3-hydroxyacyl-CoA dehydrogenase / enoyl-CoA hydratase / 3-hydroxybutyryl-CoA epimerase: FQ775_05310, FQ775_07740.
- Acetoacetyl-CoA => Acetyl-CoA. 2 Acetyl-CoA <=> CoA + Acetoacetyl-CoA (R00238, EC 2.3.1.9). Catalysed by acetyl-CoA C-acetyltransferase: FQ775_05315, FQ775_06445, FQ775_07735, FQ775_12145, FQ775_21480.
- 5-Hydroxykynurenine => 5-Hydroxykynurenamine. 5-Hydroxykynurenamine + CO2 <=> 5-Hydroxykynurenine (R04909, EC 4.1.1.28). Catalysed by aromatic-L-amino-acid/L-tryptophan decarboxylase: FQ775_20285.
- 5-Hydroxykynurenamine => 4,6-Dihydroxyquinoline. 5-Hydroxykynurenamine + H2O + Oxygen <=> 4,6-Dihydroxyquinoline + Ammonia + Hydrogen peroxide + H2O (R04908, EC 1.4.3.4). Catalysed by monoamine oxidase: FQ775_16275.
- Serotonin => 5-Hydroxyindoleacetaldehyde. Serotonin + H2O + Oxygen <=> 5-Hydroxyindoleacetaldehyde + Ammonia + Hydrogen peroxide (R02908, EC 1.4.3.4). Catalysed by monoamine oxidase: FQ775_16275.
- 5-Hydroxyindoleacetaldehyde => 5-Hydroxyindoleacetate. 5-Hydroxyindoleacetaldehyde + NAD+ + H2O <=> 5-Hydroxyindoleacetate + H+ + NADH (R04903, EC 1.2.1.3). Catalysed by aldehyde dehydrogenase (NAD+): FQ775_07030, FQ775_09690, FQ775_10460, FQ775_15400.
- Tryptamine => Indole-3-acetaldehyde. Tryptamine + H2O + Oxygen <=> Indole-3-acetaldehyde + Ammonia + Hydrogen peroxide (R02173, EC 1.4.3.4). Catalysed by monoamine oxidase: FQ775_16275.
